One subsystem of AGORA2 Lactobacillus parabuchneri FAM21829, a genome-scale metabolic model of Lactobacillus parabuchneri FAM21829, version 2.01: 12 reactions and 11 genes.
Reactions are grouped by the subsystem they have in other AGORA2 strains.

- ATP + NAD+ → ADP + H+ + NADP+ in the cytoplasm. NAD Kinase (EC 2.7.1.23), encoded by FAM21829_RS00495.
- dTTP + NAD+ → dTDP + H+ + NADP+ in the cytoplasm. NAD kinase (dTTP) (EC 2.7.1.23), encoded by FAM21829_RS00495.
- 2 H+ + 5-Phospho-alpha-D-ribose 1-diphosphate + quinolinate(2-) → CO2 + Nicotinate D-ribonucleotide + Diphosphate in the cytoplasm. Nicotinate-Nucleotide Diphosphorylase (Carboxylating) (EC 2.4.2.19), encoded by FAM21829_RS03485.
- ATP + H+ + Nicotinate D-ribonucleotide → Deamino-NAD+ + Diphosphate in the cytoplasm. Nicotinate-Nucleotide Adenylyltransferase (EC 2.7.7.1, 2.7.7.18), encoded by FAM21829_RS10245.
- ATP + Deamino-NAD+ + Ammonium → AMP + H+ + NAD+ + Diphosphate in the cytoplasm. NAD synthase (nh3) (EC 6.3.1.5, 6.3.5.1), encoded by FAM21829_RS08765.
- 5,6-Dimethylbenzimidazole + Nicotinate D-ribonucleotide → N1-(5-Phospho-alpha-D-ribosyl)-5,6-dimethylbenzimidazole + H+ + Nicotinate in the cytoplasm. Nicotinate-nucleotide dimethylbenzimidazole phosphoribosyltransferase (EC 2.4.2.21), no gene assigned.
- H+ + Nicotinate + 5-Phospho-alpha-D-ribose 1-diphosphate → Nicotinate D-ribonucleotide + Diphosphate in the cytoplasm. NAPRTase (EC 2.4.2.11), encoded by FAM21829_RS08760 or FAM21829_RS01060.
- H+ + Nicotinate + alpha-D-Ribose 1-phosphate ⇌ Nicotinate D-ribonucleoside + phosphate in the cytoplasm. nucleotide phosphatase (EC 2.4.2.1), encoded by FAM21829_RS07605.
- phosphate + N-Ribosylnicotinamide ⇌ H+ + Nicotinamide + alpha-D-Ribose 1-phosphate in the cytoplasm. Purine-Nucleoside Phosphorylase (EC 2.4.2.-, 2.4.2.1), encoded by FAM21829_RS07605.
- H2O + Nicotinamide → Nicotinate + Ammonium in the cytoplasm. nicotinamidase (EC 3.5.1.19), encoded by FAM21829_RS09490.
- NAD+ + NADPH ⇌ NADH + NADP+ in the cytoplasm. NAD(P) transhydrogenase (B-specific) (EC 1.6.1.1), encoded by FAM21829_RS06755 or FAM21829_RS06760 or FAM21829_RS06765.
- 2 H+ [extracellular] + NADH [cytoplasm] + NADP+ [cytoplasm] → 2 H+ [cytoplasm] + NAD+ [cytoplasm] + NADPH [cytoplasm]. NAD(P) transhydrogenase (EC 1.6.1.1), encoded by (FAM21829_RS06755 or FAM21829_RS06760) and FAM21829_RS06765.

Subsystem: NAD metabolism